Glyoxylate cycle in Hibiscus syriacus

Class: Carbohydrate metabolism. Proteins placed by automatic annotation (unreviewed entries).

Sub-pathway: (S)-malate from isocitrate
Step 1 of 2: isocitrate lyase (EC 4.1.3.1). Genes: F3Y22_tig00110893pilonHSYRG00741 (A0A6A2ZFX7), F3Y22_tig00110597pilonHSYRG01386 (A0A6A3A7E3), F3Y22_tig00110429pilonHSYRG01016 (A0A6A3ARB3), F3Y22_tig00005967pilonHSYRG00003 (A0A6A3CCG7)
  D-threo-isocitrate = glyoxylate + succinate [RHEA:13245]
Step 2 of 2: malate synthase (EC 2.3.3.9). Genes: F3Y22_tig00009013pilonHSYRG00017 (A0A6A3C722), F3Y22_tig00009013pilonHSYRG00015 (A0A6A3CD29)
  glyoxylate + acetyl-CoA + H2O = (S)-malate + CoA + H(+) [RHEA:18181]
